A KEGG organism pathway
Organism: Solea senegalensis (Senegalese sole) (Eukaryotes > Animals > Fishes > other Teleostei)
Genes are placed on KEGG's reference pathway by orthology. The organism may not use every step.

Reaction sequence 1
1. Lactosylceramide => Lc3Cer. UDP-N-acetyl-D-glucosamine + Lactosylceramide <=> UDP + Lc3Cer (R05971, EC 2.4.1.206). Catalysed by beta-1,3-N-acetylglucosaminyltransferase 5: 122765522, b3gnt5a (122781213).
2. Lc3Cer => Lc4Cer. UDP-D-galactose + Lc3Cer <=> UDP + Lc4Cer (R06006, EC 2.4.1.86). Catalysed by beta-1,3-galactosyltransferase 1: b3galt1b (122765533), 122784519; beta-1,3-galactosyltransferase 2: b3galt8 (122769163), 122770554, 122770572, 122771360, 122772038, 122772247, 122772354, 122772513, 122778796, b3galt2 (122780925).

Further reactions
* Lc3Cer => Paragloboside. UDP-D-galactose + Lc3Cer <=> UDP + Paragloboside (R05977, EC 2.4.1.275, 2.4.1.-). Catalysed by beta-1,4-galactosyltransferase 1: 122774288, b4galt1l (122778195); beta-1,4-galactosyltransferase 2: b4galt2 (122759998); beta-1,4-galactosyltransferase 3: 122762450, 122774357, b4galt3 (122777587); beta-1,4-galactosyltransferase 4: b4galt4 (122780202).
* Lc4Cer => 3'-isoLM1. CMP-N-acetylneuraminate + Lc4Cer <=> CMP + 3'-isoLM1 (R06153, EC 2.4.3.6). Catalysed by N-acetyllactosaminide alpha-2,3-sialyltransferase (sialyltransferase 6): st3gal3b (122768376), 122780291; beta-galactoside alpha-2,3-sialyltransferase (sialyltransferase 4C): st3gal4 (122773467).
* Paragloboside => nLc5Cer. UDP-N-acetyl-D-glucosamine + Paragloboside <=> UDP + nLc5Cer (R05975, EC 2.4.1.149). Catalysed by N-acetyllactosaminide beta-1,3-N-acetylglucosaminyltransferase: 122771426, si:dkey-160o24.3 (122778150), b3gnt2b (122781905), si:dkey-175m17.6 (122787025); beta-1,3-N-acetylglucosaminyltransferase 3: 122780488, 122781014, 122781015.
* nLc5Cer => nLc6Cer. UDP-D-galactose + nLc5Cer <=> UDP + nLc6Cer (R06033, EC 2.4.1.-). Catalysed by beta-1,4-galactosyltransferase 1: 122774288, b4galt1l; beta-1,4-galactosyltransferase 3: 122762450, 122774357, b4galt3; beta-1,4-galactosyltransferase 4: b4galt4.
* nLc6Cer => nLc7Cer. UDP-N-acetyl-D-glucosamine + nLc6Cer <=> UDP + nLc7Cer (R05974, EC 2.4.1.149). Catalysed by N-acetyllactosaminide beta-1,3-N-acetylglucosaminyltransferase: 122771426, si:dkey-160o24.3, b3gnt2b, si:dkey-175m17.6; beta-1,3-N-acetylglucosaminyltransferase 3: 122780488, 122781014, 122781015.
* VI2Fuc-nLc6 => (Gal)3 (Glc)1 (GlcNAc)2 (LFuc)2 (Cer)1. GDP-L-fucose + VI2Fuc-nLc6 <=> GDP + G00081 (R06076, EC 2.4.1.152). Catalysed by 4-galactosyl-N-acetylglucosaminide 3-alpha-L-fucosyltransferase: fut9a (122783199), 122786685, 122786687, 122786690, 122786812; galactoside alpha-1,3-fucosyltransferase 4: 122773119.
* (Gal)3 (Glc)1 (GlcNAc)2 (LFuc)2 (Cer)1 => Trifucosyl Lewis y. GDP-L-fucose + G00081 <=> GDP + Trifucosyl Lewis y (R06227, EC 2.4.1.152, 2.4.1.-). Catalysed by 4-galactosyl-N-acetylglucosaminide 3-alpha-L-fucosyltransferase: fut9a, 122786685, 122786687, 122786690, 122786812; galactoside alpha-1,3-fucosyltransferase 4: 122773119.
* nLc6Cer => V3Fuc-nLc6Cer. GDP-L-fucose + nLc6Cer <=> GDP + V3Fuc-nLc6Cer (R06038, EC 2.4.1.152, 2.4.1.-). Catalysed by 4-galactosyl-N-acetylglucosaminide 3-alpha-L-fucosyltransferase: fut9a, 122786685, 122786687, 122786690, 122786812; galactoside alpha-1,3-fucosyltransferase 4: 122773119.
* V3Fuc-nLc6Cer => V3Fuc,III3Fuc-nLc6Cer. GDP-L-fucose + V3Fuc-nLc6Cer <=> GDP + V3Fuc,III3Fuc-nLc6Cer (R06221, EC 2.4.1.152, 2.4.1.-). Catalysed by 4-galactosyl-N-acetylglucosaminide 3-alpha-L-fucosyltransferase: fut9a, 122786685, 122786687, 122786690, 122786812; galactoside alpha-1,3-fucosyltransferase 4: 122773119.
* nLc6Cer => III3Fuc-nLc6Cer. GDP-L-fucose + nLc6Cer <=> GDP + III3Fuc-nLc6Cer (R06230, EC 2.4.1.152, 2.4.1.-). Catalysed by 4-galactosyl-N-acetylglucosaminide 3-alpha-L-fucosyltransferase: fut9a, 122786685, 122786687, 122786690, 122786812; galactoside alpha-1,3-fucosyltransferase 4: 122773119.
* IV2Fuc-nLc4Cer => III3,IV2Fuc-nLc4Cer. GDP-L-fucose + IV2Fuc-nLc4Cer <=> GDP + III3,IV2Fuc-nLc4Cer (R06095, EC 2.4.1.152, 2.4.1.-). Catalysed by 4-galactosyl-N-acetylglucosaminide 3-alpha-L-fucosyltransferase: fut9a, 122786685, 122786687, 122786690, 122786812; galactoside alpha-1,3-fucosyltransferase 4: 122773119.
* Paragloboside => III3Fuc-nLc4Cer. GDP-L-fucose + Paragloboside <=> GDP + III3Fuc-nLc4Cer (R06025, EC 2.4.1.152, 2.4.1.-). Catalysed by 4-galactosyl-N-acetylglucosaminide 3-alpha-L-fucosyltransferase: fut9a, 122786685, 122786687, 122786690, 122786812; galactoside alpha-1,3-fucosyltransferase 4: 122773119.
* Sialyl-3-paragloboside => 3',8'-LD1. CMP-N-acetylneuraminate + Sialyl-3-paragloboside <=> CMP + 3',8'-LD1 (R06032, EC 2.4.3.8). Catalysed by alpha-N-acetylneuraminate alpha-2,8-sialyltransferase (sialyltransferase 8A): st8sia1 (122767240).
* Sialyl-3-paragloboside => IV3NeuAc,III3Fuc-nLc4Cer. GDP-L-fucose + Sialyl-3-paragloboside <=> GDP + IV3NeuAc,III3Fuc-nLc4Cer (R06075, EC 2.4.1.-). Catalysed by galactoside alpha-1,3-fucosyltransferase 4: 122773119; galactoside alpha-1,3-fucosyltransferase 7: 122758362, 122758363, fut7 (122769844).
* nLc8Cer => (Gal)4 (Glc)1 (GlcNAc)3 (LFuc)1 (Cer)1. GDP-L-fucose + nLc8Cer <=> GDP + G00084 (R06039, EC 2.4.1.152, 2.4.1.-). Catalysed by 4-galactosyl-N-acetylglucosaminide 3-alpha-L-fucosyltransferase: fut9a, 122786685, 122786687, 122786690, 122786812; galactoside alpha-1,3-fucosyltransferase 4: 122773119.
* (Gal)4 (Glc)1 (GlcNAc)3 (LFuc)1 (Cer)1 => (Gal)4 (Glc)1 (GlcNAc)3 (LFuc)2 (Cer)1. GDP-L-fucose + G00084 <=> GDP + G00085 (R06222, EC 2.4.1.152, 2.4.1.-). Catalysed by 4-galactosyl-N-acetylglucosaminide 3-alpha-L-fucosyltransferase: fut9a, 122786685, 122786687, 122786690, 122786812; galactoside alpha-1,3-fucosyltransferase 4: 122773119.
* (Gal)4 (Glc)1 (GlcNAc)3 (LFuc)2 (Cer)1 => (Gal)4 (Glc)1 (GlcNAc)3 (LFuc)3 (Cer)1. GDP-L-fucose + G00085 <=> GDP + G00086 (R06224, EC 2.4.1.152, 2.4.1.-). Catalysed by 4-galactosyl-N-acetylglucosaminide 3-alpha-L-fucosyltransferase: fut9a, 122786685, 122786687, 122786690, 122786812; galactoside alpha-1,3-fucosyltransferase 4: 122773119.

This pathway is Glycosphingolipid biosynthesis - lacto and neolacto series - Solea senegalensis (Senegalese sole).
KEGG pathway ssen00601
Class: Metabolism > Glycan biosynthesis and metabolism

Modules complete in this genome
* Glycosphingolipid biosynthesis, lacto-series, LacCer => Lc4Cer (M00070)
* Glycosphingolipid biosynthesis, neolacto-series, LacCer => nLc4Cer (M00071)
